One subsystem of Path2Models BMID000000140718, a genome-scale metabolic model of Acidovorax citrulli (strain AAC00-1): 13 reactions and 21 genes.
The model assigns no subsystems; reactions are grouped by the KEGG pathway of their KEGG reaction, so a group may be only a fragment of its pathway. Arrows are two-way because the pipeline did not curate directions.

reaction | equation | compartment | EC | gene rule | PMID
O3-acetyl-L-serine:hydrogen-sulfide 2-amino-2-carboxyethyltransferase | acetate + L-cysteine zwitterion ⇌ O-acetyl-L-serine zwitterion + hydrogen sulfide | intracellular | 2.5.1.47, 2.5.1.49, 2.5.1.65, 4.2.99.8 | Aave_1287 or Aave_1987 or Aave_4297 or MetaCyc_GI5W_2015_MONOMER or MetaCyc_GI5W_4344_MONOMER | -
acetyl-CoA:L-serine O-acetyltransferase | CoA + O-acetyl-L-serine zwitterion ⇌ acetyl-CoA(4-) + L-serine | intracellular | 2.3.1.30 | Aave_2076 or MetaCyc_GI5W_2104_MONOMER | -
O4-succinyl-L-homoserine:hydrogen sulfide S-(3-amino-3-carboxypropyl)transferase | O-succinyl-L-homoserinate(1-) + hydrogen sulfide ⇌ homocysteine zwitterion + succinate(2-) | intracellular | 2.5.1.-, 2.5.1.48, 4.2.99.9 | Aave_1864 | -
hydrogen-sulfide:NADP+ oxidoreductase | 3 H2O + 3 NADP(+) + hydrogen sulfide ⇌ 3 H(+) + 3 NADPH + HSO(3)(-) | intracellular | 1.8.1.2, 1.8.2.2 | Aave_3053 or Aave_4788 or MetaCyc_GI5W_3089_MONOMER | -
adenosine 3',5'-bisphosphate,sulfite:oxidized-thioredoxin oxidoreductase (3'-phosphoadenosine-5'-phosphosulfate -forming) | H(+) + thioredoxin disulfide + adenosine 3',5'-bisphosphate + HSO(3)(-) ⇌ thioredoxin + 3'-phosphoadenosine-5'-phosphosulfate | intracellular | 1.8.4.8 | Aave_0311 or MetaCyc_GI5W_489_MONOMER or MetaCyc_GI5W_3089_MONOMER or MetaCyc_GI5W_311_MONOMER | -
ATP:adenylylsulfate 3'-phosphotransferase | H(+) + 3'-phosphoadenosine-5'-phosphosulfate + ADP ⇌ adenosine 5'-phosphosulfate + ATP | intracellular | 2.7.1.25 | Aave_4709 or MetaCyc_GI5W_4771_MONOMER | -
ATP:sulfate adenylyltransferase | H(+) + ATP + sulfate ⇌ diphosphate(3-) + adenosine 5'-phosphosulfate | intracellular | 2.7.7.4 | Aave_3055 or Aave_3056 or MetaCyc_GI5W_3091_MONOMER or MetaCyc_GI5W_3092_MONOMER | -
3'-Phospho-5'-adenylyl sulfate 3'-phosphohydrolase | H2O + 3'-phosphoadenosine-5'-phosphosulfate ⇌ adenosine 5'-phosphosulfate + phosphate | intracellular | 3.1.3.7 | Aave_4709 | -
ADP:sulfate adenylyltransferase | H(+) + sulfate + ADP ⇌ adenosine 5'-phosphosulfate + phosphate | intracellular | 2.7.7.5 | Aave_3055 or Aave_3056 | -
Adenylylsulfate sulfohydrolase | H2O + adenosine 5'-phosphosulfate ⇌ 2 H(+) + AMP + sulfate | intracellular | 3.6.2.1 | Aave_3055 or Aave_3056 | -
Hydrogen-sulfide:ferredoxin oxidoreductase | 8 H(+) + 3 reduced ferredoxin + HSO(3)(-) ⇌ 3 oxidized ferredoxin + 3 H2O + hydrogen sulfide | intracellular | 1.8.7.1 | Aave_3053 or Aave_4788 or MetaCyc_GI5W_3089_MONOMER | -
hydrogen-sulfide:acceptor oxidoreductase | 3 H2O + hydrogen sulfide + an oxidized electron acceptor ⇌ 6 H(+) + AH2 + HSO(3)(-) | intracellular | 1.8.99.1 | Aave_3053 or Aave_4788 or MetaCyc_GI5W_3089_MONOMER | -
alkanesulfonate, reduced-FMN:oxygen oxidoreductase | 2 H(+) + H2O + aldehyde + flavin mononucleotide + HSO(3)(-) ⇌ FMNH2 + dioxygen + an alkanesulfonate | intracellular | 1.14.14.5 | MetaCyc_GI5W_3080_MONOMER | -

Subsystem: Sulfur metabolism